A KEGG organism pathway
Organism: Nitrosopumilus cobalaminigenes (Prokaryotes > Archaea > Nitrososphaerota > Nitrosopumilus)
Projected from a reference pathway through KEGG orthologs, so not all of it need apply to this organism.

[Reactions]
Succinate + Quinone => Fumarate + Hydroquinone. Quinone + Succinate <=> Hydroquinone + Fumarate (R02164, EC 1.3.5.1). Catalysed by succinate dehydrogenase flavoprotein subunit: C5F47_01375; succinate dehydrogenase iron-sulfur subunit: C5F47_01390; succinate dehydrogenase cytochrome b subunit: C5F47_01380; succinate dehydrogenase membrane anchor subunit: C5F47_01385.
Ubiquinone + NADH + H+ => Ubiquinol + NAD+. Ubiquinone + NADH + H+ + 4 H+ <=> Ubiquinol + NAD+ + 4 H+ (R11945, EC 7.1.1.2). Catalysed by NADH-quinone oxidoreductase subunit B: C5F47_01480; NADH-quinone oxidoreductase subunit D: C5F47_01490; NADH-quinone oxidoreductase subunit H: C5F47_01495; NADH-quinone oxidoreductase subunit I: C5F47_01500; NADH-quinone oxidoreductase subunit L: C5F47_01520; NADH-quinone oxidoreductase subunit M: C5F47_01515; NADH-quinone oxidoreductase subunit N: C5F47_01525; NAD(P)H-quinone oxidoreductase subunit 4L: C5F47_01510.

[Other genes on the map]
C5F47_00040: 6-phosphogluconate dehydrogenase [K03885; EC 1.6.5.9]
C5F47_08090: cytochrome B [K00412]
C5F47_06700: protoheme IX farnesyltransferase [K02257; EC 2.5.1.141]
cyoE (C5F47_08325): protoheme IX farnesyltransferase [K02257; EC 2.5.1.141]
C5F47_00890: cytochrome c oxidase subunit I [K02274; EC 7.1.1.9]
C5F47_00885: hypothetical protein [K02275; EC 7.1.1.9]
C5F47_08690: V-type ATP synthase subunit A [K02117; EC 7.1.2.2, 7.2.2.1]
C5F47_08685: V-type ATP synthase subunit B [K02118]
C5F47_08735: ATPase [K02119]
C5F47_08680: V-type ATP synthase subunit D [K02120]
C5F47_08695: V-type ATP synthase subunit E [K02121]
C5F47_03090: ATPase [K02122]
C5F47_08395: hypothetical protein [K02107]
C5F47_08700: ATPase [K02123]
C5F47_08675: ATPase [K02124]
C5F47_06525: inorganic diphosphatase [K01507; EC 3.6.1.1]

[Compounds on the reference map, across all species]
H2O; ATP; NAD+; NADH; Oxygen; ADP; Orthophosphate; Diphosphate; Succinate; H+; Fumarate; Triphosphate

This pathway is Oxidative phosphorylation - Nitrosopumilus cobalaminigenes.
KEGG pathway ncl00190
Class: Metabolism > Energy metabolism

[Modules complete in this genome]
Succinate dehydrogenase, prokaryotes (M00149)
V/A-type ATPase, prokaryotes (M00159)
